Lipoprotein biosynthesis (signal peptide cleavage) in Candidatus Entotheonella gemina

Class: Protein modification. Proteins placed by automatic annotation (unreviewed entries).

Other members. Genes: lspA (ETSY2_46490, W4LEP7)
